A KEGG organism pathway
Organism: Polyergus mexicanus (Eukaryotes > Animals > Insects > Hymenoptera)
The steps and any description are KEGG's general ones. This genome's genes are matched to them by orthology.

[Reaction sequence 1]
1) [Protein]-L-serine => (Xyl)1 (Ser)1. UDP-D-xylose + [Protein]-L-serine <=> UDP + G00154 (R05925, EC 2.4.2.26). Catalysed by protein xylosyltransferase: Oxt (138938319).
2) (Xyl)1 (Ser)1 => (Gal)1 (Xyl)1 (Ser)1. UDP-D-galactose + G00154 <=> UDP + G00155 (R05926, EC 2.4.1.133). Catalysed by xylosylprotein 4-beta-galactosyltransferase: Beta4galt7 (138934497).
3) (Gal)1 (Xyl)1 (Ser)1 => (Gal)2 (Xyl)1 (Ser)1. UDP-D-galactose + G00155 <=> UDP + G00156 (R05927, EC 2.4.1.134). Catalysed by galactosylxylosylprotein 3-beta-galactosyltransferase: 138942402, 138942430.
4) (Gal)2 (Xyl)1 (Ser)1 => (Gal)2 (GlcA)1 (Xyl)1 (Ser)1. UDP-D-glucuronate + G00156 <=> UDP + G00157 (R05928, EC 2.4.1.135). Catalysed by galactosylgalactosylxylosylprotein 3-beta-glucuronosyltransferase 3: Glcat-i (138935643).

[Reaction sequence 2 (genes listed for only part of it)]
1) (Gal)2 (GlcA)1 (Xyl)1 (Ser)1 => (Gal)2 (GalNAc)1 (GlcA)1 (Xyl)1 (Ser)1. Reaction R05929. No gene is listed for this step.
2) (Gal)2 (GalNAc)1 (GlcA)1 (Xyl)1 (Ser)1 => (Gal)2 (GalNAc)1 (GlcA)2 (Xyl)1 (Ser)1. UDP-D-glucuronate + G00158 <=> UDP + G00159 (R05931, EC 2.4.1.226). Catalysed by chondroitin polymerizing factor: Chpf (138937165); chondroitin sulfate synthase: Chsy (138942116).
3) (Gal)2 (GalNAc)1 (GlcA)2 (Xyl)1 (Ser)1 => (Gal)2 (GalNAc)2 (GlcA)2 (Xyl)1 (Ser)1. UDP-N-acetyl-D-galactosamine + G00159 <=> UDP + G00160 (R05932, EC 2.4.1.175). Catalysed by chondroitin polymerizing factor: Chpf; chondroitin sulfate synthase: Chsy.

[Other genes on the map]
138931677: carbohydrate sulfotransferase 11 [K01017; EC 2.8.2.5]
138938241: carbohydrate sulfotransferase 11 [K01017; EC 2.8.2.5]

The pathway described above: Glycosaminoglycan biosynthesis - chondroitin sulfate / dermatan sulfate - Polyergus mexicanus
KEGG pathway pmec00532
Class: Metabolism > Glycan biosynthesis and metabolism

[Modules complete in this genome]
Glycosaminoglycan biosynthesis, linkage tetrasaccharide (M00057)
